Organism: Candidatus Accumulibacter adjunctus. Proteins placed by automatic annotation (unreviewed entries).

Sub-pathway: L-leucine from 3-methyl-2-oxobutanoate
Step 1 of 4: 2-isopropylmalate synthase (EC 2.3.3.13). Genes: leuA_1 (AW08_00224, A0A011N4B2), leuA_3 (AW08_01465, A0A011NUH5)
  3-methyl-2-oxobutanoate + acetyl-CoA + H2O = (2S)-2-isopropylmalate + CoA + H(+) [RHEA:21524]
Step 2 of 4: 3-isopropylmalate dehydratase (EC 4.2.1.33). Genes: leuD1 (AW08_01548, A0A011MDV1), leuC (AW08_01546, A0A011MZD3)
  (2R,3S)-3-isopropylmalate = (2S)-2-isopropylmalate [RHEA:32287]
Step 3 of 4: 3-isopropylmalate dehydrogenase (EC 1.1.1.85). Genes: leuB_1 (AW08_00360, A0A011MGY8)
  (2R,3S)-3-isopropylmalate + NAD(+) = 4-methyl-2-oxopentanoate + CO2 + NADH [RHEA:32271]
Step 4 of 4: branched-chain-amino-acid transaminase (EC 2.6.1.42). Genes: ilvE_2 (AW08_03490, A0A011NKC9)
  L-leucine + 2-oxoglutarate = 4-methyl-2-oxopentanoate + L-glutamate [RHEA:18321]
  L-valine + 2-oxoglutarate = 3-methyl-2-oxobutanoate + L-glutamate [RHEA:24813]
  L-isoleucine + 2-oxoglutarate = (S)-3-methyl-2-oxopentanoate + L-glutamate [RHEA:24801]
Step 4 of 4: branched-chain-amino-acid transaminase (EC 2.6.1.42). Genes: ilvE_1 (AW08_00328, A0A011NYX8)
  L-isoleucine + 2-oxoglutarate = (S)-3-methyl-2-oxopentanoate + L-glutamate [RHEA:24801]
  L-valine + 2-oxoglutarate = 3-methyl-2-oxobutanoate + L-glutamate [RHEA:24813]
  L-leucine + 2-oxoglutarate = 4-methyl-2-oxopentanoate + L-glutamate [RHEA:18321]

Pathway: L-leucine biosynthesis (amino-acid biosynthesis) in Candidatus Accumulibacter adjunctus.
